One subsystem of Gut microbiome atlas model msp_0528, a genome-scale metabolic model of unclassified Parabacteroides (metagenomic species pangenome msp_0528): 25 reactions.
The model file names no subsystems; reactions are grouped by the subsystem or pathway that their identifiers have in BiGG, VMH, KEGG or MetaCyc, so a group may be only a fragment of its pathway.

reaction | equation | compartment | EC | gene rule | PMID
Succinyl-CoA:glycine C-succinyl-transferase(decarboxylating) | CoA + L-2-Amino-acetoacetate -> Acetyl-CoA + Glycine | cytosol | 2.3.1.29, 2.3.1.37 | - | -
L-Serine:glyoxylate aminotransferase | Glyoxalate + L-Serine <-> Glycine + Hydroxypyruvate | cytosol | 2.6.1.45 | - | -
L-Threonine acetaldehyde-lyase | Glycine + Acetaldehyde -> L-Threonine | cytosol | 4.1.2.5 | - | -
5,10-Methylenetetrahydrofolate:glycine hydroxymethyltransferase | H2O + Glycine + 5-10-Methylenetetrahydrofolate <-> L-Serine + Tetrahydrofolate | cytosol | 2.1.2.1 | - | -
L-serine ammonia-lyase | L-Serine -> NH3 + Pyruvate | cytosol | 4.2.1.13, 4.3.1.15, 4.3.1.17, 4.3.1.19 | - | -
L-Serine hydro-lyase (adding indoleglycerol-phosphate) | L-Serine + Indoleglycerol phosphate -> H2O + L-Tryptophan + Glyceraldehyde3-phosphate | cytosol | 4.2.1.20 | - | -
CDPdiacylglycerol:L-serine 3-O-phosphatidyltransferase | L-Serine + CDP-diacylglycerol -> CMP + H+ + ps_BS | cytosol | 2.7.8.8 | - | -
S-aminomethyldihydrolipoylprotein:(6S)-tetrahydrofolate | Tetrahydrofolate + S-Aminomethyldihydrolipoylprotein <-> NH3 + 5-10-Methylenetetrahydrofolate + Dihydrolipolprotein | cytosol | 2.1.2.10 | - | -
dihydrolipoylprotein:NAD+ oxidoreductase | NAD + Dihydrolipolprotein <-> NADH + H+ + Lipoylprotein | cytosol | 1.8.1.4 | - | -
glycine:lipoylprotein oxidoreductase (decarboxylating and | Glycine + H+ + Lipoylprotein -> CO2 + S-Aminomethyldihydrolipoylprotein | cytosol | 1.4.4.2 | - | -
D-Glycerate:NADP+ 2-oxidoreductase | NADH + H+ + Hydroxypyruvate -> NAD + Glycerate | cytosol | 1.1.1.26, 1.1.1.29, 1.1.1.81 | - | -
D-Glycerate:NADP+ 2-oxidoreductase | NADPH + H+ + Hydroxypyruvate -> NADP + Glycerate | cytosol | 1.1.1.79, 1.1.1.81 | - | -
ATP:L-aspartate 4-phosphotransferase | ATP + L-Aspartate + H+ <-> ADP + 4-Phospho-L-aspartate | cytosol | 2.7.2.4 | - | -
L-Aspartate-4-semialdehyde:NADP+ oxidoreductase (phosphorylating) | NADP + Phosphate + L-Aspartate4-semialdehyde <-> NADPH + 4-Phospho-L-aspartate | cytosol | 1.2.1.11 | - | -
L-O-Phosphoserine phosphohydrolase | H2O + phosphoserine -> Phosphate + L-Serine + H+ | cytosol | 3.1.3.3 | - | -
L-Threonine:NAD+ oxidoreductase | NADH + H+ + L-2-Amino-acetoacetate -> NAD + L-Threonine | cytosol | 1.1.1.103 | - | -
L-Homoserine:NAD+ oxidoreductase | NADH + H+ + L-Aspartate4-semialdehyde -> NAD + L-Homoserine | cytosol | 1.1.1.3 | - | -
ATP:L-homoserine O-phosphotransferase | ATP + L-Homoserine -> ADP + O-Phospho-L-homoserine | cytosol | 2.7.1.39 | - | -
O-Phospho-L-homoserine phospho-lyase (adding water) | H2O + O-Phospho-L-homoserine -> Phosphate + H+ + L-Threonine | cytosol | 4.2.3.1, 4.2.99.2 | - | -
L-Homoserine:NADP+ oxidoreductase | NADPH + H+ + L-Aspartate4-semialdehyde -> NADP + L-Homoserine | cytosol | 1.1.1.3 | - | -
L-Allothreonine acetaldehyde-lyase | L-Allothreonine -> Glycine + Acetaldehyde | cytosol | 4.1.2.5 | - | -
3-Phospho-D-glycerate:NAD+ 2-oxidoreductase | NADH + H+ + 3-Phosphonooxypyruvate -> NAD + 3-Phosphoglycerate | cytosol | 1.1.1.95 | - | -
3-Phosphoserine:2-oxoglutarate aminotransferase | 2-Oxoglutarate + phosphoserine <-> L-Glutamate + 3-Phosphonooxypyruvate | cytosol | 2.6.1.52 | - | -
L-2,4-diaminobutyrate:2-oxoglutarate 4-aminotransferase | L-Glutamate + L-Aspartate4-semialdehyde <-> 2-Oxoglutarate + L-2,4-Diaminobutyrate | cytosol | 2.6.1.76 | - | -
L-2,4-diaminobutanoate carboxy-lyase | H+ + L-2,4-Diaminobutyrate -> CO2 + 1,3-Propanediamine | cytosol | 4.1.1.86 | - | -

Subsystem: Glycine, serine and threonine metabolism